Organism: Sequoiadendron giganteum
Source: MapMan bin assignment (PLAZA 5.0)

Genes assigned to this bin (4):
SEGI_03216, SEGI_25959, SEGI_32528, SEGI_40427

MapMan bin: Chromatin organisation > post-translational histone modification > histone lysine methylation > class-I histone methyltransferase activities > PRC2 histone methylation complex > associated protein factors > histone H3 demethylase (ICU11/CP)
Identifier: 12.3.3.2.1.2.7
Parent bin: Chromatin organisation > post-translational histone modification > histone lysine methylation > class-I histone methyltransferase activities > PRC2 histone methylation complex > associated protein factors
